Clusters of the STRING functional association network
Organism: Neurospora crassa OR74A

SWI/SNF complex, and RSC-type complex: NCU03572, snf5, crf3-1, NCU03892, NCU07557, NCU08169, pbd-1, NCU05891, NCU07893, NCU08840, NCU07290, NCU08003, NCU02086, NCU00730, NCU02078, NCU06565, NCU03064
RSC-type complex, and SWI/SNF complex: NCU03572, snf5, crf3-1, NCU03892, pbd-1, NCU05891, NCU07893, NCU08840, NCU07290, NCU08003, NCU02078, NCU03064
RSC-type complex, and SWIB domain: NCU03572, NCU03892, pbd-1, NCU07893, NCU07290, NCU08003, NCU02078
Cytosolic small ribosomal subunit: NCU06743, crp-7, rps-14, rps-17, NCU07182, crp-10, NCU06432, crp-27, rps-5, crp-6, rps-28, NCU07826, NCU03038, NCU02181, rps1, NCU08500
SWI/SNF complex: snf5, crf3-1, NCU05891, NCU08840, NCU03064
Cytosolic small ribosomal subunit: NCU06743, rps-17, NCU07182, crp-10, crp-27, rps-5, crp-6, rps-28, NCU07826, NCU02181, NCU08500
Cytosolic small ribosomal subunit: NCU06743, crp-10, crp-27, crp-6, NCU07826, NCU08500
Basal transcription factors, and Transcription factor TFIID complex: chl1, NCU03909, NCU03464, NCU01580, NCU01551, NCU01831, NCU01706, NCU07775, prk-3, NCU04136, NCU01322, NCU01067, NCU04770, NCU04363, NCU01625, NCU00448, NCU06438, NCU04984, NCU07757, NCU02223, NCU05809, NCU05523, NCU08560, NCU08729, NCU03096, NCU03095, NCU03047, NCU09748, NCU02615, NCU01899, NCU02950, NCU02587, hat-2-2, rtf-1, tcf-29, NCU07289, NCU02052
Basal transcription factors: chl1, NCU03909, NCU03464, NCU01580, NCU01551, NCU01831, NCU07775, prk-3, NCU04136, NCU01322, NCU01067, NCU04770, NCU04363, NCU01625, NCU06438, NCU07757, NCU02223, NCU05809, NCU05523, NCU08560, NCU08729, NCU03096, NCU03095, NCU03047, NCU09748, NCU02615, NCU02587, hat-2-2, rtf-1, tcf-29, NCU07289, NCU02052
Transcription factor TFIIH holo complex, and Transcription factor TFIIF complex: NCU03909, NCU01580, NCU01831, prk-3, NCU01322, NCU01067, NCU04363, NCU01625, NCU06438, NCU05523, NCU03047, NCU09748, NCU02615, NCU02587, rtf-1, tcf-29, NCU07289
Transcription factor TFIIH holo complex: NCU03909, NCU01580, NCU01831, prk-3, NCU01322, NCU01067, NCU01625, NCU06438, NCU05523, NCU02587, rtf-1, tcf-29
Transcription factor TFIIH core complex: NCU01580, NCU01831, NCU01625, NCU06438, NCU02587, tcf-29
Transcription factor TFIID complex: NCU03464, NCU01551, NCU07775, NCU04136, NCU04770, NCU07757, NCU02223, NCU05809, NCU08560, NCU08729, NCU03096, NCU03095, hat-2-2, NCU02052
Transcription factor TFIID complex: NCU03464, NCU04136, NCU04770, NCU07757, NCU02223, NCU08729, NCU03095, hat-2-2, NCU02052
Mixed, incl. rRNA transport, and RNA-binding S4 domain: rps-17, NCU07182, rps-5, rps-28, NCU02181
Transcription elongation factor complex, and RNA polymerase II, core complex: NCU11252, NCU01447, NCU01515, ctc-1, NCU04495, NCU05120, NCU00095, NCU06470, NCU06446, NCU03956, trf-3, NCU06889, NCU04761, trf-2, MED5, NCU07013, NCU08553, NCU09378, NCU02103, NCU03315, NCU09259, NCU02661, NCU02563, iws-1, stk-1, spt-6, ctc-2, NCU03782, NCU09300, stk-47, NCU16790
Transcription elongation factor complex, and RNA polymerase II, core complex: NCU01447, NCU01515, ctc-1, NCU05120, NCU00095, NCU06446, NCU03956, trf-3, NCU06889, NCU04761, trf-2, MED5, NCU08553, NCU09378, NCU02103, NCU03315, NCU02661, NCU02563, iws-1, spt-6, ctc-2, NCU03782, NCU16790
RNA polymerase II, core complex, and RNA polymerase II complex binding: NCU01515, ctc-1, NCU05120, NCU00095, NCU06446, NCU03956, trf-3, NCU06889, trf-2, NCU08553, NCU09378, NCU02103, NCU03315, NCU02661, NCU02563, ctc-2, NCU03782, NCU16790
RNA polymerase II, core complex, and DSIF complex: NCU01515, NCU05120, trf-3, NCU06889, trf-2, NCU08553, NCU09378, NCU02103, NCU02661, NCU02563, NCU03782
RNA polymerase II, core complex: NCU01515, NCU05120, NCU08553, NCU09378, NCU02661, NCU03782
Cdc73/Paf1 complex, and FACT complex: ctc-1, NCU00095, NCU06446, NCU03956, NCU03315, ctc-2, NCU16790
cyclin/CDK positive transcription elongation factor complex: NCU11252, NCU04495, NCU06470, stk-1, stk-47
Small ribosomal subunit rRNA binding, and Endonucleolytic cleavage to generate mature 3-end of SSU-rRNA from (SSU-rRNA, 5.8S rRNA, LSU-rRNA): crp-7, rps-14, NCU06432, NCU03038, rps1
RNA polymerase III complex, and RNA Polymerase I Transcription Initiation: NCU11012, NCU11197, NCU01638, acr-2, NCU01785, NCU01772, NCU07166, NCU01245, NCU03986, NCU04523, NCU04508, NCU06485, NCU00419, NCU07543, NCU05251, NCU05240, NCU05305, NCU06539, NCU08030, NCU07657, NCU07656, NCU00727, NCU09247, NCU00570, NCU02605, NCU02533, rpc-82
RNA polymerase I complex: NCU11012, NCU01638, acr-2, NCU07166, NCU04508, NCU06485, NCU00419, NCU05251, NCU05305, NCU08030, NCU09247, NCU02605, NCU02533
RNA polymerase I complex: NCU11012, NCU07166, NCU04508, NCU00419, NCU05251, NCU05305, NCU08030, NCU02533
RNA Polymerase III Transcription Initiation From Type 2 Promoter: NCU11197, NCU01785, NCU01772, NCU01245, NCU03986, NCU04523, NCU07543, NCU06539, NCU07657, NCU07656, NCU00727, NCU00570, rpc-82
RNA polymerase III complex: NCU11197, NCU01785, NCU01772, NCU01245, NCU03986, NCU06539, NCU00727, rpc-82
Mediator complex, and Sulfuric ester hydrolase activity: NCU11319, NCU04325, MED11, MED18, nut2, NCU00367, NCU03962, rgr1, med-7, NCU07529, NCU09870, NCU10546, NCU04254, srb-7, NCU08658, NCU07923, MED16, NCU03132, soh1, srb8, med-8, NCU08364, MED17, ssn8, med-6, NCU00370, NCU00221, MED9, stk-8
Mediator complex, and Sulfuric ester hydrolase activity: NCU04325, MED11, MED18, nut2, NCU03962, rgr1, med-7, NCU07529, NCU09870, srb-7, NCU08658, MED16, NCU03132, soh1, srb8, med-8, NCU08364, MED17, ssn8, med-6, NCU00370, NCU00221, MED9, stk-8
Mediator complex: nut2, NCU03962, rgr1, med-7, NCU07529, srb-7, NCU08658, MED16, NCU03132, soh1, srb8, MED17, ssn8, med-6, NCU00370, NCU00221, stk-8
Mediator complex: nut2, rgr1, med-7, NCU07529, srb-7, NCU03132, soh1, MED17, med-6, NCU00370, NCU00221
Core mediator complex, and Mediator complex, subunit Med7/Med21-like: rgr1, srb-7, soh1, MED17, med-6
Mediator complex: NCU03962, MED16, srb8, ssn8, stk-8
High mobility group box domain, and Histidine triad (HIT) protein: cyt-5, NCU04509, nhp-1, NCU06876, NCU06874, NCU08968, NCU06975, NCU03126, NCU02695, NCU02315
Mitochondrial transcription initiation, and Methylmalonate-semialdehyde dehydrogenase: cyt-5, nhp-1, NCU08968, NCU06975, NCU03126
7-methylguanosine RNA capping: NCU03971, NCU09449, rnp-2, NCU08995, NCU09218
Tyrosinase copper-binding domain: NCU10865, NCU11382, T, NCU10031, NCU05762, NCU08615, NCU09199
Mixed, incl. GH15-like domain, and Helicase conserved C-terminal domain: NCU04456, NCU07358, NCU04663, NCU03098, rtg2
Mixed, incl. SAGA-type complex, and Collagen formation: NCU01457, ngf-1, NCU03793, NCU05138, NCU05096, NCU07174, NCU04614, NCU09208, NCU04667, NCU01425, NCU01196, NCU06405, NCU05054, NCU03885, NCU04459, NCU08579, NCU07739, NCU07579, NCU07349, NCU09498, NCU09832, Cip2, NCU09899, NCU07383, NCU04852, NCU02375, bdp-2, NCU06109, NCU05774, stk-18, NCU04320, NCU08853, NCU01097, NCU07992, NCU08525, NCU08744, NCU00852, NCU09325, NCU03138, NCU02172, NCU00577, NCU00941, ada-2, NCU09072, NCU02594, NCU02711, NCU06220, crf8-1, NCU12051, NCU16913, NCU16817, NCU08049, NCU16341
